Organism: Rattus norvegicus (translated from human by orthology)
Evidence: text mining, prediction, high-throughput screens or automatic expansion of pathway diagrams; not curated as such by hand

Text-mined or predicted regulation:
Transcription factors without a cited paper, each regulates transcription of [this gene product]: A0A8I5ZMQ8, A6IHU9, Egr1, Foxa1, Hnf4a, Tfap2c, Tp53 [PAZAR, DoRothEA confidence D]; Rad21 [ENCODE-proximal]

Target: A6K7D7
Identifier: A6K7D7